GDP-alpha-D-mannose biosynthesis in Ewingella americana ATCC 33852

Class: Nucleotide-sugar biosynthesis. Proteins placed by automatic annotation (unreviewed entries).

Sub-pathway: GDP-alpha-D-mannose from alpha-D-mannose 1-phosphate (GTP route)
Step 1 of 1: mannose-1-phosphate guanylyltransferase (EC 2.7.7.13). Genes: GEAM_1391 (A0A085GHC6)
  alpha-D-mannose 1-phosphate + GTP + H(+) = GDP-alpha-D-mannose + diphosphate [RHEA:15229]
